RNA processing > messenger ribonucleoparticle (mRNP) export > TREX/THO mRNP trafficking complex > helicase (UAP56)
Spirodela polyrhiza, MapMan bin assignment (PLAZA 5.0)

Identifier: 16.10.1.3
Parent bin: RNA processing > messenger ribonucleoparticle (mRNP) export > TREX/THO mRNP trafficking complex

Genes assigned to this bin (2):
- Spipo14G0038400
- Spipo19G0021900
